Fructose metabolism

Organism: Mus musculus
Source: Reactome R-MMU-5652084; GO: fructose metabolic process (GO:0006000)

Inferred computationally, by protein orthology, from the curated human pathway; names of forms and residue numbers follow that pathway's proteins.

Parent pathway: Carbohydrate metabolism
Sub-pathways:
- Fructose catabolism
- Fructose biosynthesis

Evidence (PubMed): 25639270, 26199742, 23493538, 18220710, 14401391, 13093749, 8213607, 23493540, 5823111, 24666553

Participating genes (sub-pathways included) (7): Akr1b1, Aldh1a1, Aldob, Glyctk, Khk, Sord, Tkfc